# Secondary bile acid biosynthesis - Gimesia fumaroli
KEGG pathway gfm00121
Organism: Gimesia fumaroli (Prokaryotes > Bacteria > Planctomycetota > Gimesia)
Projected from a reference pathway through KEGG orthologs, so not all of it need apply to this organism.
Class: Metabolism > Lipid metabolism

Genes:
  cbh (Enr17x_25030): Choloylglycine hydrolase [K01442; EC 3.5.1.24]
